One subsystem of EMBL GEMs Pseudomonas syringae pv syringae B728a, a genome-scale metabolic model of Pseudomonas syringae pv syringae B728a: 3 reactions and 7 genes.
The model file names no subsystems; reactions are grouped by the subsystem or pathway that their identifiers have in BiGG, VMH, KEGG or MetaCyc, so a group may be only a fragment of its pathway.

1. Glycolate oxidase, EC 1.1.3.15
   Glycolate + O2 → Glyoxylate + Hydrogen peroxide  (cytosol)
   Genes: YP_235610.1 or (YP_236401.1 and YP_236402.1 and YP_236403.1)

2. Glyoxylate oxidase
   Glyoxylate + H2O + NAD+ → 2 H+ + NADH + Oxalate  (cytosol)
   Genes: YP_234471.1 or YP_235484.1

3. Glycine oxidase, EC 1.4.3.19, 1.4.3.3
   Glycine + H2O + O2 → Glyoxylate + Hydrogen peroxide + Ammonium  (cytosol)
   Genes: YP_233827.1

Subsystem: Glyoxylate and dicarboxylate metabolism